Pathway: Cysteine and methionine metabolism - Allocoprococcus comes
KEGG pathway ccom00270
Organism: Allocoprococcus comes (Prokaryotes > Bacteria > Clostridia > Allocoprococcus)
Derived from the reference map by orthology, which does not show that the pathway is active here.
Class: Metabolism > Amino acid metabolism

Cysteine and methionine are sulfur-containing amino acids. Cysteine is synthesized from serine through different pathways in different organism groups. In bacteria and plants, cysteine is converted from serine (via acetylserine) by transfer of hydrogen sulfide. In animals, methionine-derived homocysteine is used as sulfur source and its condensation product with serine (cystathionine) is converted to cysteine. Cysteine is metabolized to pyruvate in multiple routes. Methionine is an essential amino acid, which animals cannot synthesize. In bacteria and plants, methionine is synthesized from aspartate. S-Adenosylmethionine (SAM), synthesized from methionine and ATP, is a methyl group donor in many important transfer reactions including DNA methylation for regulation of gene expression. SAM may also be used to regenerate methionine in the methionine salvage pathway.

## Methionine biosynthesis, aspartate => homoserine => methionine (module M00017, complete in this genome)
(1) L-Aspartate => 4-Phospho-L-aspartate. ATP + L-Aspartate <=> ADP + 4-Phospho-L-aspartate (R00480, EC 2.7.2.4). Catalysed by aspartate kinase: I6K69_01615, I6K69_04815.
(2) 4-Phospho-L-aspartate => L-Aspartate 4-semialdehyde. L-Aspartate 4-semialdehyde + Orthophosphate + NADP+ <=> 4-Phospho-L-aspartate + NADPH + H+ (R02291, EC 1.2.1.11). Catalysed by aspartate-semialdehyde dehydrogenase: asd (I6K69_00430).
(3) L-Aspartate 4-semialdehyde <=> L-Homoserine. L-Homoserine + NAD+ <=> L-Aspartate 4-semialdehyde + NADH + H+ (R01773, EC 1.1.1.3). Catalysed by homoserine dehydrogenase: I6K69_04820, I6K69_15420. Alternatively: L-Homoserine + NADP+ <=> L-Aspartate 4-semialdehyde + NADPH + H+ (R01775, EC 1.1.1.3). Catalysed by homoserine dehydrogenase: I6K69_04820, I6K69_15420.
(4) L-Homoserine <=> O-Succinyl-L-homoserine. Succinyl-CoA + L-Homoserine <=> CoA + O-Succinyl-L-homoserine (R01777, EC 2.3.1.46). Catalysed by homoserine O-succinyltransferase/O-acetyltransferase: metA (I6K69_04165).
(5) O-Succinyl-L-homoserine => L-Cystathionine. O-Succinyl-L-homoserine + L-Cysteine <=> L-Cystathionine + Succinate (R03260, EC 2.5.1.48). Catalysed by cystathionine gamma-synthase: I6K69_11730.
(6) From the product of step 3: L-Homoserine => O-Phospho-L-homoserine. Reaction R01771. No gene is listed for this step.
(7) O-Phospho-L-homoserine => L-Cystathionine. Reaction R13363. No gene is listed for this step.
(8) L-Cystathionine => L-Homocysteine. L-Cystathionine + H2O <=> L-Homocysteine + Ammonia + Pyruvate (R01286, EC 4.4.1.13). Catalysed by cysteine-S-conjugate beta-lyase: I6K69_01550, I6K69_05260, I6K69_08070, I6K69_08445.
(9) L-Homocysteine => L-Methionine. 5-Methyltetrahydrofolate + L-Homocysteine <=> Tetrahydrofolate + L-Methionine (R00946, EC 2.1.1.13). Catalysed by 5-methyltetrahydrofolate--homocysteine methyltransferase: I6K69_16285.

## Cysteine biosynthesis, serine => cysteine (module M00021, complete in this genome)
(1) L-Serine <=> O-Acetyl-L-serine. L-Serine + Acetyl-CoA <=> O-Acetyl-L-serine + CoA (R00586, EC 2.3.1.30). Catalysed by serine O-acetyltransferase: cysE (I6K69_04255).
(2) O-Acetyl-L-serine + Hydrogen sulfide => L-Cysteine. O-Acetyl-L-serine + Hydrogen sulfide <=> L-Cysteine + Acetate (R00897, EC 2.5.1.47). Catalysed by cysteine synthase: cysK (I6K69_04360).

## Cysteine biosynthesis, methionine => cysteine (module M00609, partly present)
(1) L-Methionine => S-Adenosyl-L-methionine. Orthophosphate + Diphosphate + S-Adenosyl-L-methionine <=> ATP + L-Methionine + H2O (R00177, EC 2.5.1.6). Catalysed by S-adenosylmethionine synthetase: I6K69_12045.
(2) S-Adenosyl-L-methionine => S-Adenosyl-L-homocysteine. Reaction R10404. No gene is listed for this step.
(3) S-Adenosyl-L-homocysteine => S-Ribosyl-L-homocysteine. S-Adenosyl-L-homocysteine + H2O <=> S-Ribosyl-L-homocysteine + Adenine (R00194, EC 3.2.2.9). Catalysed by adenosylhomocysteine nucleosidase: I6K69_10460.
(4) S-Ribosyl-L-homocysteine => L-Homocysteine. S-Ribosyl-L-homocysteine <=> (S)-4,5-Dihydroxypentane-2,3-dione + L-Homocysteine (R01291, EC 4.4.1.21). Catalysed by S-ribosylhomocysteine lyase: I6K69_00900.
(5) L-Homocysteine => L-Cystathionine. Reaction R10305. No gene is listed for this step.
(6) L-Cystathionine <=> L-Cysteine. Reaction R01001. No gene is listed for this step.

## Further reactions
* 5'-Methylthioadenosine => 5-Methylthio-D-ribose. 5'-Methylthioadenosine + H2O <=> Adenine + 5-Methylthio-D-ribose (R01401, EC 3.2.2.9). Catalysed by adenosylhomocysteine nucleosidase: I6K69_10460.
* 5'-Methylthioadenosine => S-Methyl-5-thio-D-ribose 1-phosphate. 5'-Methylthioadenosine + Orthophosphate <=> Adenine + S-Methyl-5-thio-D-ribose 1-phosphate (R01402, EC 2.4.2.28). Catalysed by purine-nucleoside/S-methyl-5'-thioadenosine phosphorylase / adenosine deaminase: pgeF (I6K69_01400).
* S-Adenosyl-L-methionine => S-Adenosyl-L-homocysteine. S-Adenosyl-L-methionine + DNA cytosine <=> S-Adenosyl-L-homocysteine + 5-Methylcytosine in DNA (R04858, EC 2.1.1.37). Catalysed by DNA (cytosine-5)-methyltransferase 1: dcm (I6K69_02810).
* Methanethiol => L-Methionine. O-Acetyl-L-homoserine + Methanethiol <=> L-Methionine + Acetate (R00651, EC 2.5.1.49). Catalysed by O-acetylhomoserine (thiol)-lyase: I6K69_02995, I6K69_11740.
* L-Homoserine => O-Acetyl-L-homoserine. Acetyl-CoA + L-Homoserine <=> CoA + O-Acetyl-L-homoserine (R01776, EC 2.3.1.31). Catalysed by homoserine O-succinyltransferase/O-acetyltransferase: metA.
* O-Acetyl-L-homoserine => L-Homocysteine. O-Acetyl-L-homoserine + Hydrogen sulfide <=> L-Homocysteine + Acetate (R01287, EC 2.5.1.49). Catalysed by O-acetylhomoserine (thiol)-lyase: I6K69_02995, I6K69_11740.
* O-Acetyl-L-homoserine => L-Homocysteine. O-Acetyl-L-homoserine + Thiosulfate + Thioredoxin + H+ <=> L-Homocysteine + Sulfite + Thioredoxin disulfide + Acetate (R02026). Catalysed by cystathionine gamma-synthase: I6K69_11730; O-acetylhomoserine (thiol)-lyase: I6K69_02995, I6K69_11740.
* O-Acetyl-L-homoserine => L-Cystathionine. O-Acetyl-L-homoserine + L-Cysteine <=> L-Cystathionine + Acetate (R03217, EC 2.5.1.48). Catalysed by cystathionine gamma-synthase: I6K69_11730.
* O-Succinyl-L-homoserine => 2-Oxobutanoate. O-Succinyl-L-homoserine + H2O <=> 2-Oxobutanoate + Succinate + Ammonia (R00999, EC 2.5.1.48). Catalysed by cystathionine gamma-synthase: I6K69_11730.
* 2-Oxobutanoate <=> (S)-2-Aminobutanoate. (S)-2-Aminobutanoate + 2-Oxoglutarate <=> 2-Oxobutanoate + L-Glutamate (R10991, EC 2.6.1.42). Catalysed by branched-chain amino acid aminotransferase: I6K69_15445.
* O-Succinyl-L-homoserine => L-Homocysteine. O-Succinyl-L-homoserine + Hydrogen sulfide <=> L-Homocysteine + Succinate (R01288, EC 2.5.1.48). Catalysed by cystathionine gamma-synthase: I6K69_11730.
* L-Cysteine <=> Pyruvate. L-Cysteine + H2O <=> Hydrogen sulfide + Pyruvate + Ammonia (R00782, EC 4.4.1.13). Catalysed by cysteine-S-conjugate beta-lyase: I6K69_01550, I6K69_05260, I6K69_08070, I6K69_08445.
* 3-Sulfino-L-alanine => 3-Sulfinylpyruvate. 3-Sulfino-L-alanine + 2-Oxoglutarate <=> 3-Sulfinylpyruvate + L-Glutamate (R02619, EC 2.6.1.1). Catalysed by aspartate aminotransferase: I6K69_15615.
* Mercaptopyruvate => 3-Mercaptolactate. 3-Mercaptolactate + NAD+ <=> Mercaptopyruvate + NADH + H+ (R03104, EC 1.1.1.27). Catalysed by L-lactate dehydrogenase: I6K69_07690.
* Mercaptopyruvate => Pyruvate. Mercaptopyruvate + Thioredoxin <=> Hydrogen sulfide + Pyruvate + Thioredoxin disulfide (R03105, EC 2.8.1.2). Catalysed by thiosulfate/3-mercaptopyruvate sulfurtransferase: I6K69_15230, I6K69_15240.
* L-Cysteine <=> Mercaptopyruvate. L-Cysteine + 2-Oxoglutarate <=> Mercaptopyruvate + Glutamate (R00896, EC 2.6.1.1). Catalysed by aspartate aminotransferase: I6K69_15615.
* L-Cysteate <=> 3-Sulfopyruvate. L-Cysteate + 2-Oxoglutarate <=> 3-Sulfopyruvate + L-Glutamate (R02433, EC 2.6.1.1). Catalysed by aspartate aminotransferase: I6K69_15615.
* L-Cystine => Thiocysteine. L-Cystine + H2O <=> Pyruvate + Ammonia + Thiocysteine (R02408, EC 4.4.1.13). Catalysed by cysteine-S-conjugate beta-lyase: I6K69_01550, I6K69_05260, I6K69_08070, I6K69_08445.
* L-Serine => Dehydroalanine. L-Serine <=> Dehydroalanine + H2O (R00590, EC 4.3.1.17). Catalysed by L-serine dehydratase: sdaAB (I6K69_05180), sdaAA (I6K69_05185).
* O-Phospho-L-serine <=> 3-Phosphonooxypyruvate. O-Phospho-L-serine + 2-Oxoglutarate <=> 3-Phosphonooxypyruvate + L-Glutamate (R04173, EC 2.6.1.52). Catalysed by phosphoserine aminotransferase: serC (I6K69_03815).
* 3-Phosphonooxypyruvate <=> 3-Phospho-D-glycerate. 3-Phospho-D-glycerate + NAD+ <=> 3-Phosphonooxypyruvate + NADH + H+ (R01513, EC 1.1.1.95). Catalysed by D-3-phosphoglycerate dehydrogenase / 2-oxoglutarate reductase: I6K69_03810.
* O-Phospho-L-serine => L-Cysteine. O-Phospho-L-serine + Hydrogen sulfide <=> L-Cysteine + Orthophosphate (R07274, EC 2.5.1.47). Catalysed by cysteine synthase: cysK.
* L-Methionine S-oxide => L-Methionine. L-Methionine + Thioredoxin disulfide + H2O <=> L-Methionine S-oxide + Thioredoxin (R02025, EC 1.8.4.14). Catalysed by L-methionine (R)-S-oxide reductase: I6K69_11685.

## Modules complete in this genome
* Cysteine biosynthesis, serine => cysteine (M00021)
* Methionine biosynthesis, aspartate => homoserine => methionine (M00017)
